Thiamine biosynthesis in Actinomadura graeca 32-07

Genome GCF_019175365.1 (Actinomycetota); 8 of 11 orthologous groups present.

- ThiC, 4-amino-2-methyl-5-hydroxymethylpyrimidine (HMP) synthase ThiC (COG0422; EC 4.1.99.17): AGRA3207_RS00435 (WP_231332545.1, 577 aa)
- ThiD, Hydroxymethylpyrimidine/phosphomethylpyrimidine kinase (COG0351; EC 2.7.1.49;EC 2.7.4.7): AGRA3207_RS31465 (WP_231330756.1, 271 aa)
- ThiS, Sulfur carrier protein ThiS (COG2104): AGRA3207_RS34070 (WP_231331273.1, 66 aa)
- ThiE, Thiamine monophosphate synthase (COG0352; EC 2.5.1.3): AGRA3207_RS34090 (WP_231331281.1, 221 aa)
- ThiI, Adenylyl- and sulfurtransferase ThiI (COG0301; EC 2.8.1.4): AGRA3207_RS34005 (WP_231331256.1, 409 aa)
- ThiG, Thiazole synthase ThiGH, ThiG subunit (COG2022; EC 2.8.1.10): AGRA3207_RS34065 (WP_231336481.1, 240 aa)
- ThiH, 2-iminoacetate synthase ThiH (COG1060; EC 4.1.99.19): AGRA3207_RS14885 (WP_231335222.1, 848 aa)
- ThiL, Thiamine monophosphate kinase (COG0611; EC 2.7.4.16): AGRA3207_RS31455 (WP_231330754.1, 306 aa)
Not found in this genome: ThiM (COG2145), ThiN (COG1564), ThiR (COG1992)
